A KEGG organism pathway
Organism: Mycobacterium tuberculosis H37Rv (Prokaryotes > Bacteria > Actinomycetota > Mycobacterium)
Derived from the reference map by orthology, which does not show that the pathway is active here.

## Reactions
  Chorismate <=> Isochorismate (R01717, EC 5.4.4.2). Catalysed by isochorismate synthase: RVBD_3215.
  2,3-Dihydroxybenzoate => Enterochelin. 6 ATP + 3 2,3-Dihydroxybenzoate + 3 L-Serine <=> Enterochelin + 6 AMP + 6 Diphosphate (R07644, EC 6.3.2.14). Catalysed by enterobactin synthetase component D / holo-[acyl-carrier protein] synthase: RVBD_2794c.
  Isochorismate => Salicylate. Isochorismate <=> Salicylate + Pyruvate (R06602, EC 4.2.99.21). Catalysed by salicylate synthetase: RVBD_2386c.

## Other genes on the map
  /: holo-[acyl-carrier protein] synthase [EC:6.3.2.14 2.7.8.7]
  RVBD_2384: salicyl-AMP ligase MbtA [K04787; EC 6.3.2.-]
  RVBD_2383c: phenyloxazoline synthase MbtB [K04788]
  RVBD_2380c: peptide synthetase MbtE [K04789]
  RVBD_2382c: mycobactin polyketide synthetase MbtC [K04790]
  RVBD_2381c: mycobactin polyketide synthetase MbtD [K04791]
  RVBD_2379c: peptide synthetase MbtF [K04792]
  RVBD_2378c: lysine-N-oxygenase MbtG [K04793]

This pathway is Biosynthesis of siderophore group nonribosomal peptides - Mycobacterium tuberculosis H37Rv.
KEGG pathway mtv01053
Class: Metabolism > Metabolism of terpenoids and polyketides
